Organism: Delphinapterus leucas. Proteins placed by automatic annotation (unreviewed entries).

Member. Genes: DGKQ (A0A2Y9LPF2)
  1,2-di-(9Z-octadecenoyl)-sn-glycerol + ATP = 1,2-di-(9Z-octadecenoyl)-sn-glycero-3-phosphate + ADP + H(+) [RHEA:40327]
Member: diacylglycerol kinase (ATP) (EC 2.7.1.107). Genes: DGKQ (A0A2Y9LMD6), DGKD (A0A2Y9MP27), DGKH (A0A2Y9N8P7)
  1,2-di-(9Z-octadecenoyl)-sn-glycerol + ATP = 1,2-di-(9Z-octadecenoyl)-sn-glycero-3-phosphate + ADP + H(+) [RHEA:40327]
  a 1,2-diacyl-sn-glycerol + ATP = a 1,2-diacyl-sn-glycero-3-phosphate + ADP + H(+) [RHEA:10272]
Member: diacylglycerol kinase (ATP) (EC 2.7.1.107); ceramide kinase (EC 2.7.1.138); acylglycerol kinase (EC 2.7.1.94). Genes: AGK (A0A2Y9NJL6)
  1,2-di-(9Z-octadecenoyl)-sn-glycerol + ATP = 1,2-di-(9Z-octadecenoyl)-sn-glycero-3-phosphate + ADP + H(+) [RHEA:40327]
  a 1,2-diacyl-sn-glycerol + ATP = a 1,2-diacyl-sn-glycero-3-phosphate + ADP + H(+) [RHEA:10272]
  a 1-acyl-sn-glycerol + ATP = a 1-acyl-sn-glycero-3-phosphate + ADP + H(+) [RHEA:33747]
  1-(5Z,8Z,11Z,14Z-eicosatetraenoyl)-sn-glycerol + ATP = 1-(5Z,8Z,11Z,14Z-eicosatetraenoyl)-sn-glycero-3-phosphate + ADP + H(+) [RHEA:43328]
  1-(9Z-octadecenoyl)-sn-glycerol + ATP = 1-(9Z-octadecenoyl)-sn-glycero-3-phosphate + ADP + H(+) [RHEA:41079]
  a 2-acylglycerol + ATP = a 2-acyl-sn-glycerol 3-phosphate + ADP + H(+) [RHEA:39847]
  an N-acylsphing-4-enine + ATP = an N-acylsphing-4-enine 1-phosphate + ADP + H(+) [RHEA:17929]
  a monoacylglycerol + ATP = a monoacyl-sn-glycero-3-phosphate + ADP + H(+) [RHEA:19293]
  1-hexadecanoyl-sn-glycerol + ATP = 1-hexadecanoyl-sn-glycero-3-phosphate + ADP + H(+) [RHEA:43308]
  N-(hexanoyl)sphing-4-enine + ATP = N-hexanoylsphing-4-enine 1-phosphate + ADP + H(+) [RHEA:43312]
  2-(5Z,8Z,11Z,14Z-eicosatetraenoyl)-glycerol + ATP = 2-(5Z,8Z,11Z,14Z-eicosatetraenoyl)-sn-glycero-3-phosphate + ADP + H(+) [RHEA:43316]
Member: diacylglycerol kinase (ATP) (EC 2.7.1.107). Genes: DGKZ (A0A2Y9PQ61)
  1,2-di-(9Z-octadecenoyl)-sn-glycerol + ATP = 1,2-di-(9Z-octadecenoyl)-sn-glycero-3-phosphate + ADP + H(+) [RHEA:40327]
  a 1,2-diacyl-sn-glycerol + ATP = a 1,2-diacyl-sn-glycero-3-phosphate + ADP + H(+) [RHEA:10272]
  1-octadecanoyl-2-(5Z,8Z,11Z,14Z-eicosatetraenoyl)-sn-glycerol + ATP = 1-octadecanoyl-2-(5Z,8Z,11Z,14Z-eicosatetraenoyl)-sn-glycero-3-phosphate + ADP + H(+) [RHEA:40323]
Member: diacylglycerol kinase (ATP) (EC 2.7.1.107). Genes: DGKI (A0A2Y9NPN2)
  1,2-di-(9Z-octadecenoyl)-sn-glycerol + ATP = 1,2-di-(9Z-octadecenoyl)-sn-glycero-3-phosphate + ADP + H(+) [RHEA:40327]
  a 1,2-diacyl-sn-glycerol + ATP = a 1,2-diacyl-sn-glycero-3-phosphate + ADP + H(+) [RHEA:10272]
  1-octadecanoyl-2-(5Z,8Z,11Z,14Z-eicosatetraenoyl)-sn-glycerol + ATP = 1-octadecanoyl-2-(5Z,8Z,11Z,14Z-eicosatetraenoyl)-sn-glycero-3-phosphate + ADP + H(+) [RHEA:40323]
  1-octadecanoyl-2-(9Z,12Z)-octadecadienoyl-sn-glycerol + ATP = 1-octadecanoyl-2-(9Z,12Z-octadecadienoyl)-sn-glycero-3-phosphate + ADP + H(+) [RHEA:40339]
Member: diacylglycerol kinase (ATP) (EC 2.7.1.107). Genes: DGKG (A0A2Y9N9G0)
  1,2-di-(9Z-octadecenoyl)-sn-glycerol + ATP = 1,2-di-(9Z-octadecenoyl)-sn-glycero-3-phosphate + ADP + H(+) [RHEA:40327]
  a 1,2-diacyl-sn-glycerol + ATP = a 1,2-diacyl-sn-glycero-3-phosphate + ADP + H(+) [RHEA:10272]
  1-octadecanoyl-2-(5Z,8Z,11Z,14Z-eicosatetraenoyl)-sn-glycerol + ATP = 1-octadecanoyl-2-(5Z,8Z,11Z,14Z-eicosatetraenoyl)-sn-glycero-3-phosphate + ADP + H(+) [RHEA:40323]
  1,2-didecanoyl-sn-glycerol + ATP = 1,2-didecanoyl-sn-glycero-3-phosphate + ADP + H(+) [RHEA:43428]
Member: diacylglycerol kinase (ATP) (EC 2.7.1.107); alkylglycerol kinase (EC 2.7.1.93). Genes: DGKZ (A0A2Y9PWV2)
  1,2-di-(9Z-octadecenoyl)-sn-glycerol + ATP = 1,2-di-(9Z-octadecenoyl)-sn-glycero-3-phosphate + ADP + H(+) [RHEA:40327]
  a 1,2-diacyl-sn-glycerol + ATP = a 1,2-diacyl-sn-glycero-3-phosphate + ADP + H(+) [RHEA:10272]
  1-octadecanoyl-2-(5Z,8Z,11Z,14Z-eicosatetraenoyl)-sn-glycerol + ATP = 1-octadecanoyl-2-(5Z,8Z,11Z,14Z-eicosatetraenoyl)-sn-glycero-3-phosphate + ADP + H(+) [RHEA:40323]
  1,2-didecanoyl-sn-glycerol + ATP = 1,2-didecanoyl-sn-glycero-3-phosphate + ADP + H(+) [RHEA:43428]
  a 1-O-alkyl-sn-glycerol + ATP = a 1-O-alkyl-sn-glycero-3-phosphate + ADP + H(+) [RHEA:16937]
  1-O-hexadecyl-sn-glycerol + ATP = 1-O-hexadecyl-sn-glycero-3-phosphate + ADP + H(+) [RHEA:41672]
  1-O-hexadecyl-2-acetyl-sn-glycerol + ATP = 1-O-hexadecyl-2-acetyl-sn-glycero-3-phosphate + ADP + H(+) [RHEA:41676]
  1-O-alkyl-2-acyl-sn-glycerol + ATP = 1-O-alkyl-2-acyl-sn-glycero-3-phosphate + ADP + H(+) [RHEA:44072]
  1-O-hexadecyl-2-(5Z,8Z,11Z,14Z-eicosatetraenoyl)-sn-glycerol + ATP = 1-O-hexadecyl-2-(5Z,8Z,11Z,14Z-eicosatetraenoyl)-sn-glycero-3-phosphate + ADP + H(+) [RHEA:40403]
  1-hexadecanoyl-2-(9Z-octadecenoyl)-sn-glycerol + ATP = 1-hexadecanoyl-2-(9Z-octadecenoyl)-sn-glycero-3-phosphate + ADP + H(+) [RHEA:43416]
  1-O-hexadecyl-2-(9Z-octadecenoyl)-sn-glycerol + ATP = 1-O-hexadecyl-2-(9Z-octadecenoyl)-sn-glycero-3-phosphate + ADP + H(+) [RHEA:40407]
  1-hexadecanoyl-2-(5Z,8Z,11Z,14Z-eicosatetraenoyl)-sn-glycerol + ATP = 1-hexadecanoyl-2-(5Z,8Z,11Z,14Z-eicosatetraenoyl)-sn-glycero-3-phosphate + ADP + H(+) [RHEA:40335]
  1,2-di-(5Z,8Z,11Z,14Z)-eicosatetraenoyl-sn-glycerol + ATP = 1,2-di-(5Z,8Z,11Z,14Z)-eicosatetraenoyl-sn-glycero-3-phosphate + ADP + H(+) [RHEA:40351]
  1-eicosanoyl-2-(5Z,8Z,11Z,14Z)-eicosatetraenoyl-sn-glycerol + ATP = 1-eicosanoyl-2-(5Z,8Z,11Z,14Z)-eicosatetraenoyl-sn-glycero-3-phosphate + ADP + H(+) [RHEA:40331]
  1-octadecanoyl-2-(9Z-octadecenoyl)-sn-glycerol + ATP = 1-octadecanoyl-2-(9Z-octadecenoyl)-sn-glycero-3-phosphate + ADP + H(+) [RHEA:43424]
  1-octadecanoyl-2-(4Z,7Z,10Z,13Z,16Z,19Z-docosahexaenoyl)-sn-glycerol + ATP = 1-octadecanoyl-2-(4Z,7Z,10Z,13Z,16Z,19Z-docosahexaenoyl)-sn-glycero-3-phosphate + ADP + H(+) [RHEA:40359]
  1,2-ditetradecanoyl-sn-glycerol + ATP = 1,2-ditetradecanoyl-sn-glycero-3-phosphate + ADP + H(+) [RHEA:43444]
  1-(9Z-octadecenoyl)-2-hexadecanoyl-sn-glycerol + ATP = 1-(9Z)-octadecenoyl-2-hexadecanoyl-sn-glycero-3-phosphate + ADP + H(+) [RHEA:43420]
Member: diacylglycerol kinase (ATP) (EC 2.7.1.107); alkylglycerol kinase (EC 2.7.1.93). Genes: DGKZ (A0A2Y9PLQ1)
  1,2-di-(9Z-octadecenoyl)-sn-glycerol + ATP = 1,2-di-(9Z-octadecenoyl)-sn-glycero-3-phosphate + ADP + H(+) [RHEA:40327]
  a 1,2-diacyl-sn-glycerol + ATP = a 1,2-diacyl-sn-glycero-3-phosphate + ADP + H(+) [RHEA:10272]
  1-octadecanoyl-2-(5Z,8Z,11Z,14Z-eicosatetraenoyl)-sn-glycerol + ATP = 1-octadecanoyl-2-(5Z,8Z,11Z,14Z-eicosatetraenoyl)-sn-glycero-3-phosphate + ADP + H(+) [RHEA:40323]
  1,2-didecanoyl-sn-glycerol + ATP = 1,2-didecanoyl-sn-glycero-3-phosphate + ADP + H(+) [RHEA:43428]
  a 1-O-alkyl-sn-glycerol + ATP = a 1-O-alkyl-sn-glycero-3-phosphate + ADP + H(+) [RHEA:16937]
  1-O-alkyl-2-acyl-sn-glycerol + ATP = 1-O-alkyl-2-acyl-sn-glycero-3-phosphate + ADP + H(+) [RHEA:44072]
  1-O-hexadecyl-2-acetyl-sn-glycerol + ATP = 1-O-hexadecyl-2-acetyl-sn-glycero-3-phosphate + ADP + H(+) [RHEA:41676]
  1-O-hexadecyl-sn-glycerol + ATP = 1-O-hexadecyl-sn-glycero-3-phosphate + ADP + H(+) [RHEA:41672]
  1-O-hexadecyl-2-(5Z,8Z,11Z,14Z-eicosatetraenoyl)-sn-glycerol + ATP = 1-O-hexadecyl-2-(5Z,8Z,11Z,14Z-eicosatetraenoyl)-sn-glycero-3-phosphate + ADP + H(+) [RHEA:40403]
  1-hexadecanoyl-2-(9Z-octadecenoyl)-sn-glycerol + ATP = 1-hexadecanoyl-2-(9Z-octadecenoyl)-sn-glycero-3-phosphate + ADP + H(+) [RHEA:43416]
  1-O-hexadecyl-2-(9Z-octadecenoyl)-sn-glycerol + ATP = 1-O-hexadecyl-2-(9Z-octadecenoyl)-sn-glycero-3-phosphate + ADP + H(+) [RHEA:40407]
  1-eicosanoyl-2-(5Z,8Z,11Z,14Z)-eicosatetraenoyl-sn-glycerol + ATP = 1-eicosanoyl-2-(5Z,8Z,11Z,14Z)-eicosatetraenoyl-sn-glycero-3-phosphate + ADP + H(+) [RHEA:40331]
  1,2-di-(5Z,8Z,11Z,14Z)-eicosatetraenoyl-sn-glycerol + ATP = 1,2-di-(5Z,8Z,11Z,14Z)-eicosatetraenoyl-sn-glycero-3-phosphate + ADP + H(+) [RHEA:40351]
  1-hexadecanoyl-2-(5Z,8Z,11Z,14Z-eicosatetraenoyl)-sn-glycerol + ATP = 1-hexadecanoyl-2-(5Z,8Z,11Z,14Z-eicosatetraenoyl)-sn-glycero-3-phosphate + ADP + H(+) [RHEA:40335]
  1-octadecanoyl-2-(4Z,7Z,10Z,13Z,16Z,19Z-docosahexaenoyl)-sn-glycerol + ATP = 1-octadecanoyl-2-(4Z,7Z,10Z,13Z,16Z,19Z-docosahexaenoyl)-sn-glycero-3-phosphate + ADP + H(+) [RHEA:40359]
  1-octadecanoyl-2-(9Z-octadecenoyl)-sn-glycerol + ATP = 1-octadecanoyl-2-(9Z-octadecenoyl)-sn-glycero-3-phosphate + ADP + H(+) [RHEA:43424]
  1,2-ditetradecanoyl-sn-glycerol + ATP = 1,2-ditetradecanoyl-sn-glycero-3-phosphate + ADP + H(+) [RHEA:43444]
  1-(9Z-octadecenoyl)-2-hexadecanoyl-sn-glycerol + ATP = 1-(9Z)-octadecenoyl-2-hexadecanoyl-sn-glycero-3-phosphate + ADP + H(+) [RHEA:43420]
Member: diacylglycerol kinase (ATP) (EC 2.7.1.107); alkylglycerol kinase (EC 2.7.1.93). Genes: DGKZ (A0A2Y9PLP5)
  1,2-di-(9Z-octadecenoyl)-sn-glycerol + ATP = 1,2-di-(9Z-octadecenoyl)-sn-glycero-3-phosphate + ADP + H(+) [RHEA:40327]
  a 1,2-diacyl-sn-glycerol + ATP = a 1,2-diacyl-sn-glycero-3-phosphate + ADP + H(+) [RHEA:10272]
  1-octadecanoyl-2-(5Z,8Z,11Z,14Z-eicosatetraenoyl)-sn-glycerol + ATP = 1-octadecanoyl-2-(5Z,8Z,11Z,14Z-eicosatetraenoyl)-sn-glycero-3-phosphate + ADP + H(+) [RHEA:40323]
  1,2-didecanoyl-sn-glycerol + ATP = 1,2-didecanoyl-sn-glycero-3-phosphate + ADP + H(+) [RHEA:43428]
  a 1-O-alkyl-sn-glycerol + ATP = a 1-O-alkyl-sn-glycero-3-phosphate + ADP + H(+) [RHEA:16937]
  1-O-alkyl-2-acyl-sn-glycerol + ATP = 1-O-alkyl-2-acyl-sn-glycero-3-phosphate + ADP + H(+) [RHEA:44072]
  1-O-hexadecyl-2-acetyl-sn-glycerol + ATP = 1-O-hexadecyl-2-acetyl-sn-glycero-3-phosphate + ADP + H(+) [RHEA:41676]
  1-O-hexadecyl-sn-glycerol + ATP = 1-O-hexadecyl-sn-glycero-3-phosphate + ADP + H(+) [RHEA:41672]
  1-O-hexadecyl-2-(5Z,8Z,11Z,14Z-eicosatetraenoyl)-sn-glycerol + ATP = 1-O-hexadecyl-2-(5Z,8Z,11Z,14Z-eicosatetraenoyl)-sn-glycero-3-phosphate + ADP + H(+) [RHEA:40403]
  1-hexadecanoyl-2-(9Z-octadecenoyl)-sn-glycerol + ATP = 1-hexadecanoyl-2-(9Z-octadecenoyl)-sn-glycero-3-phosphate + ADP + H(+) [RHEA:43416]
  1-O-hexadecyl-2-(9Z-octadecenoyl)-sn-glycerol + ATP = 1-O-hexadecyl-2-(9Z-octadecenoyl)-sn-glycero-3-phosphate + ADP + H(+) [RHEA:40407]
  1-eicosanoyl-2-(5Z,8Z,11Z,14Z)-eicosatetraenoyl-sn-glycerol + ATP = 1-eicosanoyl-2-(5Z,8Z,11Z,14Z)-eicosatetraenoyl-sn-glycero-3-phosphate + ADP + H(+) [RHEA:40331]
  1,2-di-(5Z,8Z,11Z,14Z)-eicosatetraenoyl-sn-glycerol + ATP = 1,2-di-(5Z,8Z,11Z,14Z)-eicosatetraenoyl-sn-glycero-3-phosphate + ADP + H(+) [RHEA:40351]
  1-hexadecanoyl-2-(5Z,8Z,11Z,14Z-eicosatetraenoyl)-sn-glycerol + ATP = 1-hexadecanoyl-2-(5Z,8Z,11Z,14Z-eicosatetraenoyl)-sn-glycero-3-phosphate + ADP + H(+) [RHEA:40335]
  1,2-ditetradecanoyl-sn-glycerol + ATP = 1,2-ditetradecanoyl-sn-glycero-3-phosphate + ADP + H(+) [RHEA:43444]
  1-(9Z-octadecenoyl)-2-hexadecanoyl-sn-glycerol + ATP = 1-(9Z)-octadecenoyl-2-hexadecanoyl-sn-glycero-3-phosphate + ADP + H(+) [RHEA:43420]
  1-octadecanoyl-2-(4Z,7Z,10Z,13Z,16Z,19Z-docosahexaenoyl)-sn-glycerol + ATP = 1-octadecanoyl-2-(4Z,7Z,10Z,13Z,16Z,19Z-docosahexaenoyl)-sn-glycero-3-phosphate + ADP + H(+) [RHEA:40359]
  1-octadecanoyl-2-(9Z-octadecenoyl)-sn-glycerol + ATP = 1-octadecanoyl-2-(9Z-octadecenoyl)-sn-glycero-3-phosphate + ADP + H(+) [RHEA:43424]
Member: diacylglycerol kinase (ATP) (EC 2.7.1.107). Genes: DGKB (A0A2Y9PII8)
  1,2-di-(9Z-octadecenoyl)-sn-glycerol + ATP = 1,2-di-(9Z-octadecenoyl)-sn-glycero-3-phosphate + ADP + H(+) [RHEA:40327]
  a 1,2-diacyl-sn-glycerol + ATP = a 1,2-diacyl-sn-glycero-3-phosphate + ADP + H(+) [RHEA:10272]
  1-octadecanoyl-2-(5Z,8Z,11Z,14Z-eicosatetraenoyl)-sn-glycerol + ATP = 1-octadecanoyl-2-(5Z,8Z,11Z,14Z-eicosatetraenoyl)-sn-glycero-3-phosphate + ADP + H(+) [RHEA:40323]
  1,2-didecanoyl-sn-glycerol + ATP = 1,2-didecanoyl-sn-glycero-3-phosphate + ADP + H(+) [RHEA:43428]
  1-octadecanoyl-2-(9Z,12Z)-octadecadienoyl-sn-glycerol + ATP = 1-octadecanoyl-2-(9Z,12Z-octadecadienoyl)-sn-glycero-3-phosphate + ADP + H(+) [RHEA:40339]
Member: diacylglycerol kinase (ATP) (EC 2.7.1.107); alkylglycerol kinase (EC 2.7.1.93). Genes: DGKZ (A0A2Y9PRG6)
  1,2-di-(9Z-octadecenoyl)-sn-glycerol + ATP = 1,2-di-(9Z-octadecenoyl)-sn-glycero-3-phosphate + ADP + H(+) [RHEA:40327]
  a 1,2-diacyl-sn-glycerol + ATP = a 1,2-diacyl-sn-glycero-3-phosphate + ADP + H(+) [RHEA:10272]
  1-octadecanoyl-2-(5Z,8Z,11Z,14Z-eicosatetraenoyl)-sn-glycerol + ATP = 1-octadecanoyl-2-(5Z,8Z,11Z,14Z-eicosatetraenoyl)-sn-glycero-3-phosphate + ADP + H(+) [RHEA:40323]
  1,2-didecanoyl-sn-glycerol + ATP = 1,2-didecanoyl-sn-glycero-3-phosphate + ADP + H(+) [RHEA:43428]
  1-O-hexadecyl-sn-glycerol + ATP = 1-O-hexadecyl-sn-glycero-3-phosphate + ADP + H(+) [RHEA:41672]
  a 1-O-alkyl-sn-glycerol + ATP = a 1-O-alkyl-sn-glycero-3-phosphate + ADP + H(+) [RHEA:16937]
  1-O-alkyl-2-acyl-sn-glycerol + ATP = 1-O-alkyl-2-acyl-sn-glycero-3-phosphate + ADP + H(+) [RHEA:44072]
  1-O-hexadecyl-2-acetyl-sn-glycerol + ATP = 1-O-hexadecyl-2-acetyl-sn-glycero-3-phosphate + ADP + H(+) [RHEA:41676]
  1-O-hexadecyl-2-(9Z-octadecenoyl)-sn-glycerol + ATP = 1-O-hexadecyl-2-(9Z-octadecenoyl)-sn-glycero-3-phosphate + ADP + H(+) [RHEA:40407]
  1-O-hexadecyl-2-(5Z,8Z,11Z,14Z-eicosatetraenoyl)-sn-glycerol + ATP = 1-O-hexadecyl-2-(5Z,8Z,11Z,14Z-eicosatetraenoyl)-sn-glycero-3-phosphate + ADP + H(+) [RHEA:40403]
  1-hexadecanoyl-2-(9Z-octadecenoyl)-sn-glycerol + ATP = 1-hexadecanoyl-2-(9Z-octadecenoyl)-sn-glycero-3-phosphate + ADP + H(+) [RHEA:43416]
  1-hexadecanoyl-2-(5Z,8Z,11Z,14Z-eicosatetraenoyl)-sn-glycerol + ATP = 1-hexadecanoyl-2-(5Z,8Z,11Z,14Z-eicosatetraenoyl)-sn-glycero-3-phosphate + ADP + H(+) [RHEA:40335]
  1,2-di-(5Z,8Z,11Z,14Z)-eicosatetraenoyl-sn-glycerol + ATP = 1,2-di-(5Z,8Z,11Z,14Z)-eicosatetraenoyl-sn-glycero-3-phosphate + ADP + H(+) [RHEA:40351]
  1-eicosanoyl-2-(5Z,8Z,11Z,14Z)-eicosatetraenoyl-sn-glycerol + ATP = 1-eicosanoyl-2-(5Z,8Z,11Z,14Z)-eicosatetraenoyl-sn-glycero-3-phosphate + ADP + H(+) [RHEA:40331]
  1-octadecanoyl-2-(9Z-octadecenoyl)-sn-glycerol + ATP = 1-octadecanoyl-2-(9Z-octadecenoyl)-sn-glycero-3-phosphate + ADP + H(+) [RHEA:43424]
  1-(9Z-octadecenoyl)-2-hexadecanoyl-sn-glycerol + ATP = 1-(9Z)-octadecenoyl-2-hexadecanoyl-sn-glycero-3-phosphate + ADP + H(+) [RHEA:43420]
  1-octadecanoyl-2-(4Z,7Z,10Z,13Z,16Z,19Z-docosahexaenoyl)-sn-glycerol + ATP = 1-octadecanoyl-2-(4Z,7Z,10Z,13Z,16Z,19Z-docosahexaenoyl)-sn-glycero-3-phosphate + ADP + H(+) [RHEA:40359]
  1,2-ditetradecanoyl-sn-glycerol + ATP = 1,2-ditetradecanoyl-sn-glycero-3-phosphate + ADP + H(+) [RHEA:43444]
Member: diacylglycerol kinase (ATP) (EC 2.7.1.107); alkylglycerol kinase (EC 2.7.1.93). Genes: DGKZ (A0A2Y9PRE5)
  1,2-di-(9Z-octadecenoyl)-sn-glycerol + ATP = 1,2-di-(9Z-octadecenoyl)-sn-glycero-3-phosphate + ADP + H(+) [RHEA:40327]
  a 1,2-diacyl-sn-glycerol + ATP = a 1,2-diacyl-sn-glycero-3-phosphate + ADP + H(+) [RHEA:10272]
  1-octadecanoyl-2-(5Z,8Z,11Z,14Z-eicosatetraenoyl)-sn-glycerol + ATP = 1-octadecanoyl-2-(5Z,8Z,11Z,14Z-eicosatetraenoyl)-sn-glycero-3-phosphate + ADP + H(+) [RHEA:40323]
  1,2-didecanoyl-sn-glycerol + ATP = 1,2-didecanoyl-sn-glycero-3-phosphate + ADP + H(+) [RHEA:43428]
  1-O-hexadecyl-sn-glycerol + ATP = 1-O-hexadecyl-sn-glycero-3-phosphate + ADP + H(+) [RHEA:41672]
  1-O-hexadecyl-2-acetyl-sn-glycerol + ATP = 1-O-hexadecyl-2-acetyl-sn-glycero-3-phosphate + ADP + H(+) [RHEA:41676]
  a 1-O-alkyl-sn-glycerol + ATP = a 1-O-alkyl-sn-glycero-3-phosphate + ADP + H(+) [RHEA:16937]
  1-O-alkyl-2-acyl-sn-glycerol + ATP = 1-O-alkyl-2-acyl-sn-glycero-3-phosphate + ADP + H(+) [RHEA:44072]
  1-O-hexadecyl-2-(9Z-octadecenoyl)-sn-glycerol + ATP = 1-O-hexadecyl-2-(9Z-octadecenoyl)-sn-glycero-3-phosphate + ADP + H(+) [RHEA:40407]
  1-O-hexadecyl-2-(5Z,8Z,11Z,14Z-eicosatetraenoyl)-sn-glycerol + ATP = 1-O-hexadecyl-2-(5Z,8Z,11Z,14Z-eicosatetraenoyl)-sn-glycero-3-phosphate + ADP + H(+) [RHEA:40403]
  1-hexadecanoyl-2-(9Z-octadecenoyl)-sn-glycerol + ATP = 1-hexadecanoyl-2-(9Z-octadecenoyl)-sn-glycero-3-phosphate + ADP + H(+) [RHEA:43416]
  1-hexadecanoyl-2-(5Z,8Z,11Z,14Z-eicosatetraenoyl)-sn-glycerol + ATP = 1-hexadecanoyl-2-(5Z,8Z,11Z,14Z-eicosatetraenoyl)-sn-glycero-3-phosphate + ADP + H(+) [RHEA:40335]
  1,2-di-(5Z,8Z,11Z,14Z)-eicosatetraenoyl-sn-glycerol + ATP = 1,2-di-(5Z,8Z,11Z,14Z)-eicosatetraenoyl-sn-glycero-3-phosphate + ADP + H(+) [RHEA:40351]
  1-eicosanoyl-2-(5Z,8Z,11Z,14Z)-eicosatetraenoyl-sn-glycerol + ATP = 1-eicosanoyl-2-(5Z,8Z,11Z,14Z)-eicosatetraenoyl-sn-glycero-3-phosphate + ADP + H(+) [RHEA:40331]
  1-(9Z-octadecenoyl)-2-hexadecanoyl-sn-glycerol + ATP = 1-(9Z)-octadecenoyl-2-hexadecanoyl-sn-glycero-3-phosphate + ADP + H(+) [RHEA:43420]
  1,2-ditetradecanoyl-sn-glycerol + ATP = 1,2-ditetradecanoyl-sn-glycero-3-phosphate + ADP + H(+) [RHEA:43444]
  1-octadecanoyl-2-(9Z-octadecenoyl)-sn-glycerol + ATP = 1-octadecanoyl-2-(9Z-octadecenoyl)-sn-glycero-3-phosphate + ADP + H(+) [RHEA:43424]
  1-octadecanoyl-2-(4Z,7Z,10Z,13Z,16Z,19Z-docosahexaenoyl)-sn-glycerol + ATP = 1-octadecanoyl-2-(4Z,7Z,10Z,13Z,16Z,19Z-docosahexaenoyl)-sn-glycero-3-phosphate + ADP + H(+) [RHEA:40359]
Member: diacylglycerol kinase (ATP) (EC 2.7.1.107); alkylglycerol kinase (EC 2.7.1.93). Genes: DGKZ (A0A2Y9PXH6)
  1,2-di-(9Z-octadecenoyl)-sn-glycerol + ATP = 1,2-di-(9Z-octadecenoyl)-sn-glycero-3-phosphate + ADP + H(+) [RHEA:40327]
  a 1,2-diacyl-sn-glycerol + ATP = a 1,2-diacyl-sn-glycero-3-phosphate + ADP + H(+) [RHEA:10272]
  1-octadecanoyl-2-(5Z,8Z,11Z,14Z-eicosatetraenoyl)-sn-glycerol + ATP = 1-octadecanoyl-2-(5Z,8Z,11Z,14Z-eicosatetraenoyl)-sn-glycero-3-phosphate + ADP + H(+) [RHEA:40323]
  1,2-didecanoyl-sn-glycerol + ATP = 1,2-didecanoyl-sn-glycero-3-phosphate + ADP + H(+) [RHEA:43428]
  1-O-hexadecyl-sn-glycerol + ATP = 1-O-hexadecyl-sn-glycero-3-phosphate + ADP + H(+) [RHEA:41672]
  1-O-hexadecyl-2-acetyl-sn-glycerol + ATP = 1-O-hexadecyl-2-acetyl-sn-glycero-3-phosphate + ADP + H(+) [RHEA:41676]
  1-O-alkyl-2-acyl-sn-glycerol + ATP = 1-O-alkyl-2-acyl-sn-glycero-3-phosphate + ADP + H(+) [RHEA:44072]
  a 1-O-alkyl-sn-glycerol + ATP = a 1-O-alkyl-sn-glycero-3-phosphate + ADP + H(+) [RHEA:16937]
  1-O-hexadecyl-2-(9Z-octadecenoyl)-sn-glycerol + ATP = 1-O-hexadecyl-2-(9Z-octadecenoyl)-sn-glycero-3-phosphate + ADP + H(+) [RHEA:40407]
  1-O-hexadecyl-2-(5Z,8Z,11Z,14Z-eicosatetraenoyl)-sn-glycerol + ATP = 1-O-hexadecyl-2-(5Z,8Z,11Z,14Z-eicosatetraenoyl)-sn-glycero-3-phosphate + ADP + H(+) [RHEA:40403]
  1-hexadecanoyl-2-(9Z-octadecenoyl)-sn-glycerol + ATP = 1-hexadecanoyl-2-(9Z-octadecenoyl)-sn-glycero-3-phosphate + ADP + H(+) [RHEA:43416]
  1-eicosanoyl-2-(5Z,8Z,11Z,14Z)-eicosatetraenoyl-sn-glycerol + ATP = 1-eicosanoyl-2-(5Z,8Z,11Z,14Z)-eicosatetraenoyl-sn-glycero-3-phosphate + ADP + H(+) [RHEA:40331]
  1,2-di-(5Z,8Z,11Z,14Z)-eicosatetraenoyl-sn-glycerol + ATP = 1,2-di-(5Z,8Z,11Z,14Z)-eicosatetraenoyl-sn-glycero-3-phosphate + ADP + H(+) [RHEA:40351]
  1-hexadecanoyl-2-(5Z,8Z,11Z,14Z-eicosatetraenoyl)-sn-glycerol + ATP = 1-hexadecanoyl-2-(5Z,8Z,11Z,14Z-eicosatetraenoyl)-sn-glycero-3-phosphate + ADP + H(+) [RHEA:40335]
  1,2-ditetradecanoyl-sn-glycerol + ATP = 1,2-ditetradecanoyl-sn-glycero-3-phosphate + ADP + H(+) [RHEA:43444]
  1-(9Z-octadecenoyl)-2-hexadecanoyl-sn-glycerol + ATP = 1-(9Z)-octadecenoyl-2-hexadecanoyl-sn-glycero-3-phosphate + ADP + H(+) [RHEA:43420]
  1-octadecanoyl-2-(9Z-octadecenoyl)-sn-glycerol + ATP = 1-octadecanoyl-2-(9Z-octadecenoyl)-sn-glycero-3-phosphate + ADP + H(+) [RHEA:43424]
  1-octadecanoyl-2-(4Z,7Z,10Z,13Z,16Z,19Z-docosahexaenoyl)-sn-glycerol + ATP = 1-octadecanoyl-2-(4Z,7Z,10Z,13Z,16Z,19Z-docosahexaenoyl)-sn-glycero-3-phosphate + ADP + H(+) [RHEA:40359]
Member: diacylglycerol kinase (ATP) (EC 2.7.1.107); alkylglycerol kinase (EC 2.7.1.93). Genes: DGKZ (A0A2Y9PLN9)
  1,2-di-(9Z-octadecenoyl)-sn-glycerol + ATP = 1,2-di-(9Z-octadecenoyl)-sn-glycero-3-phosphate + ADP + H(+) [RHEA:40327]
  a 1,2-diacyl-sn-glycerol + ATP = a 1,2-diacyl-sn-glycero-3-phosphate + ADP + H(+) [RHEA:10272]
  1-octadecanoyl-2-(5Z,8Z,11Z,14Z-eicosatetraenoyl)-sn-glycerol + ATP = 1-octadecanoyl-2-(5Z,8Z,11Z,14Z-eicosatetraenoyl)-sn-glycero-3-phosphate + ADP + H(+) [RHEA:40323]
  1,2-didecanoyl-sn-glycerol + ATP = 1,2-didecanoyl-sn-glycero-3-phosphate + ADP + H(+) [RHEA:43428]
  1-O-hexadecyl-2-acetyl-sn-glycerol + ATP = 1-O-hexadecyl-2-acetyl-sn-glycero-3-phosphate + ADP + H(+) [RHEA:41676]
  a 1-O-alkyl-sn-glycerol + ATP = a 1-O-alkyl-sn-glycero-3-phosphate + ADP + H(+) [RHEA:16937]
  1-O-hexadecyl-sn-glycerol + ATP = 1-O-hexadecyl-sn-glycero-3-phosphate + ADP + H(+) [RHEA:41672]
  1-O-alkyl-2-acyl-sn-glycerol + ATP = 1-O-alkyl-2-acyl-sn-glycero-3-phosphate + ADP + H(+) [RHEA:44072]
  1-O-hexadecyl-2-(9Z-octadecenoyl)-sn-glycerol + ATP = 1-O-hexadecyl-2-(9Z-octadecenoyl)-sn-glycero-3-phosphate + ADP + H(+) [RHEA:40407]
  1-O-hexadecyl-2-(5Z,8Z,11Z,14Z-eicosatetraenoyl)-sn-glycerol + ATP = 1-O-hexadecyl-2-(5Z,8Z,11Z,14Z-eicosatetraenoyl)-sn-glycero-3-phosphate + ADP + H(+) [RHEA:40403]
  1-hexadecanoyl-2-(9Z-octadecenoyl)-sn-glycerol + ATP = 1-hexadecanoyl-2-(9Z-octadecenoyl)-sn-glycero-3-phosphate + ADP + H(+) [RHEA:43416]
  1,2-di-(5Z,8Z,11Z,14Z)-eicosatetraenoyl-sn-glycerol + ATP = 1,2-di-(5Z,8Z,11Z,14Z)-eicosatetraenoyl-sn-glycero-3-phosphate + ADP + H(+) [RHEA:40351]
  1-hexadecanoyl-2-(5Z,8Z,11Z,14Z-eicosatetraenoyl)-sn-glycerol + ATP = 1-hexadecanoyl-2-(5Z,8Z,11Z,14Z-eicosatetraenoyl)-sn-glycero-3-phosphate + ADP + H(+) [RHEA:40335]
  1-eicosanoyl-2-(5Z,8Z,11Z,14Z)-eicosatetraenoyl-sn-glycerol + ATP = 1-eicosanoyl-2-(5Z,8Z,11Z,14Z)-eicosatetraenoyl-sn-glycero-3-phosphate + ADP + H(+) [RHEA:40331]
  1-(9Z-octadecenoyl)-2-hexadecanoyl-sn-glycerol + ATP = 1-(9Z)-octadecenoyl-2-hexadecanoyl-sn-glycero-3-phosphate + ADP + H(+) [RHEA:43420]
  1,2-ditetradecanoyl-sn-glycerol + ATP = 1,2-ditetradecanoyl-sn-glycero-3-phosphate + ADP + H(+) [RHEA:43444]
  1-octadecanoyl-2-(9Z-octadecenoyl)-sn-glycerol + ATP = 1-octadecanoyl-2-(9Z-octadecenoyl)-sn-glycero-3-phosphate + ADP + H(+) [RHEA:43424]
  1-octadecanoyl-2-(4Z,7Z,10Z,13Z,16Z,19Z-docosahexaenoyl)-sn-glycerol + ATP = 1-octadecanoyl-2-(4Z,7Z,10Z,13Z,16Z,19Z-docosahexaenoyl)-sn-glycero-3-phosphate + ADP + H(+) [RHEA:40359]
Member: diacylglycerol kinase (ATP) (EC 2.7.1.107). Genes: DGKE (A0A2Y9LEZ3)
  1,2-di-(9Z-octadecenoyl)-sn-glycerol + ATP = 1,2-di-(9Z-octadecenoyl)-sn-glycero-3-phosphate + ADP + H(+) [RHEA:40327]
  a 1,2-diacyl-sn-glycerol + ATP = a 1,2-diacyl-sn-glycero-3-phosphate + ADP + H(+) [RHEA:10272]
  1-octadecanoyl-2-(9Z,12Z)-octadecadienoyl-sn-glycerol + ATP = 1-octadecanoyl-2-(9Z,12Z-octadecadienoyl)-sn-glycero-3-phosphate + ADP + H(+) [RHEA:40339]
  1-eicosanoyl-2-(5Z,8Z,11Z,14Z)-eicosatetraenoyl-sn-glycerol + ATP = 1-eicosanoyl-2-(5Z,8Z,11Z,14Z)-eicosatetraenoyl-sn-glycero-3-phosphate + ADP + H(+) [RHEA:40331]
  1-hexadecanoyl-2-(5Z,8Z,11Z,14Z-eicosatetraenoyl)-sn-glycerol + ATP = 1-hexadecanoyl-2-(5Z,8Z,11Z,14Z-eicosatetraenoyl)-sn-glycero-3-phosphate + ADP + H(+) [RHEA:40335]
  1,2-di-(5Z,8Z,11Z,14Z)-eicosatetraenoyl-sn-glycerol + ATP = 1,2-di-(5Z,8Z,11Z,14Z)-eicosatetraenoyl-sn-glycero-3-phosphate + ADP + H(+) [RHEA:40351]
  1,2-di-(9Z,12Z-octadecadienoyl)-sn-glycerol + ATP = 1,2-di-(9Z,12Z-octadecadienoyl)-sn-glycero-3-phosphate + ADP + H(+) [RHEA:40355]
Member: diacylglycerol kinase (ATP) (EC 2.7.1.107). Genes: DGKE (A0A2Y9LF94)
  1,2-di-(9Z-octadecenoyl)-sn-glycerol + ATP = 1,2-di-(9Z-octadecenoyl)-sn-glycero-3-phosphate + ADP + H(+) [RHEA:40327]
  a 1,2-diacyl-sn-glycerol + ATP = a 1,2-diacyl-sn-glycero-3-phosphate + ADP + H(+) [RHEA:10272]
  1-octadecanoyl-2-(9Z,12Z)-octadecadienoyl-sn-glycerol + ATP = 1-octadecanoyl-2-(9Z,12Z-octadecadienoyl)-sn-glycero-3-phosphate + ADP + H(+) [RHEA:40339]
  1-hexadecanoyl-2-(5Z,8Z,11Z,14Z-eicosatetraenoyl)-sn-glycerol + ATP = 1-hexadecanoyl-2-(5Z,8Z,11Z,14Z-eicosatetraenoyl)-sn-glycero-3-phosphate + ADP + H(+) [RHEA:40335]
  1,2-di-(5Z,8Z,11Z,14Z)-eicosatetraenoyl-sn-glycerol + ATP = 1,2-di-(5Z,8Z,11Z,14Z)-eicosatetraenoyl-sn-glycero-3-phosphate + ADP + H(+) [RHEA:40351]
  1-eicosanoyl-2-(5Z,8Z,11Z,14Z)-eicosatetraenoyl-sn-glycerol + ATP = 1-eicosanoyl-2-(5Z,8Z,11Z,14Z)-eicosatetraenoyl-sn-glycero-3-phosphate + ADP + H(+) [RHEA:40331]
  1,2-di-(9Z,12Z-octadecadienoyl)-sn-glycerol + ATP = 1,2-di-(9Z,12Z-octadecadienoyl)-sn-glycero-3-phosphate + ADP + H(+) [RHEA:40355]
Member: diacylglycerol kinase (ATP) (EC 2.7.1.107); ceramide kinase (EC 2.7.1.138); acylglycerol kinase (EC 2.7.1.94). Genes: AGK (A0A2Y9NZE1)
  1,2-di-(9Z-octadecenoyl)-sn-glycerol + ATP = 1,2-di-(9Z-octadecenoyl)-sn-glycero-3-phosphate + ADP + H(+) [RHEA:40327]
  a 1,2-diacyl-sn-glycerol + ATP = a 1,2-diacyl-sn-glycero-3-phosphate + ADP + H(+) [RHEA:10272]
  1-(9Z-octadecenoyl)-sn-glycerol + ATP = 1-(9Z-octadecenoyl)-sn-glycero-3-phosphate + ADP + H(+) [RHEA:41079]
  a 1-acyl-sn-glycerol + ATP = a 1-acyl-sn-glycero-3-phosphate + ADP + H(+) [RHEA:33747]
  1-(5Z,8Z,11Z,14Z-eicosatetraenoyl)-sn-glycerol + ATP = 1-(5Z,8Z,11Z,14Z-eicosatetraenoyl)-sn-glycero-3-phosphate + ADP + H(+) [RHEA:43328]
  an N-acylsphing-4-enine + ATP = an N-acylsphing-4-enine 1-phosphate + ADP + H(+) [RHEA:17929]
  1-hexadecanoyl-sn-glycerol + ATP = 1-hexadecanoyl-sn-glycero-3-phosphate + ADP + H(+) [RHEA:43308]
  N-(hexanoyl)sphing-4-enine + ATP = N-hexanoylsphing-4-enine 1-phosphate + ADP + H(+) [RHEA:43312]
  2-(5Z,8Z,11Z,14Z-eicosatetraenoyl)-glycerol + ATP = 2-(5Z,8Z,11Z,14Z-eicosatetraenoyl)-sn-glycero-3-phosphate + ADP + H(+) [RHEA:43316]
  a monoacylglycerol + ATP = a monoacyl-sn-glycero-3-phosphate + ADP + H(+) [RHEA:19293]
  a 2-acylglycerol + ATP = a 2-acyl-sn-glycerol 3-phosphate + ADP + H(+) [RHEA:39847]
Member: diacylglycerol O-acyltransferase (EC 2.3.1.20); retinol O-fatty-acyltransferase (EC 2.3.1.76). Genes: DGAT1 (A0A2Y9LVS5)
  13-cis-retinol + hexadecanoyl-CoA = 13-cis-retinyl hexadecanoate + CoA [RHEA:55296]
  1,2-di-(9Z-octadecenoyl)-sn-glycerol + hexadecanoyl-CoA = 1,2-di-(9Z)-octadecenoyl-3-hexadecanoyl-sn-glycerol + CoA [RHEA:38163]
  2,3-di-(9Z)-octadecenoyl-sn-glycerol + (9Z)-octadecenoyl-CoA = 1,2,3-tri-(9Z-octadecenoyl)-glycerol + CoA [RHEA:38439]
  1,2-di-(9Z-octadecenoyl)-sn-glycerol + (9Z)-octadecenoyl-CoA = 1,2,3-tri-(9Z-octadecenoyl)-glycerol + CoA [RHEA:38219]
  1-O-(9Z-octadecyl)-3-(9Z-octadecenoyl)-glycerol + (9Z)-octadecenoyl-CoA = 1-O-(9Z-octadecenyl)-2,3-di-(9Z-octadecenoyl)glycerol + CoA [RHEA:55344]
  an acyl-CoA + a 1,2-diacyl-sn-glycerol = a triacyl-sn-glycerol + CoA [RHEA:10868]
  1-O-(9Z-octadecenyl)-glycerol + (9Z)-octadecenoyl-CoA = 1-O-(9Z-octadecyl)-3-(9Z-octadecenoyl)-glycerol + CoA [RHEA:55340]
  2-(9Z-octadecenoyl)-glycerol + hexadecanoyl-CoA = 1-hexadecanoyl-2-(9Z-octadecenoyl)-sn-glycerol + CoA [RHEA:38071]
  all-trans-retinol + an acyl-CoA = an all-trans-retinyl ester + CoA [RHEA:11488]
  1-octadecanoyl-2-(5Z,8Z,11Z,14Z-eicosatetraenoyl)-sn-glycerol + (9Z)-octadecenoyl-CoA = 1-octadecanoyl-2-(5Z,8Z,11Z,14Z)-eicosatetraenoyl-3-(9Z)-octadecenoyl-sn-glycerol + CoA [RHEA:38307]
  all-trans-retinol + hexadecanoyl-CoA = all-trans-retinyl hexadecanoate + CoA [RHEA:38175]
  hexadecane-1,2-diol + hexadecanoyl-CoA = 2-hydroxyhexadecyl hexadecanoate + CoA [RHEA:38171]
  1,3-di-(9Z-octadecenoyl)-glycerol + (9Z)-octadecenoyl-CoA = 1,2,3-tri-(9Z-octadecenoyl)-glycerol + CoA [RHEA:38435]
  1,2-di-(9Z-octadecenoyl)-glycerol + (9Z)-octadecenoate + H(+) = 1,2,3-tri-(9Z-octadecenoyl)-glycerol + H2O [RHEA:38379]
  2-(9Z-octadecenoyl)-glycerol + (9Z)-octadecenoyl-CoA = 1,2-di-(9Z-octadecenoyl)-sn-glycerol + CoA [RHEA:37911]
  1-(9Z-octadecenoyl)-glycerol + (9Z)-octadecenoyl-CoA = 1,2-di-(9Z-octadecenoyl)-glycerol + CoA [RHEA:37915]
  hexadecane-1,2-diol + 2 hexadecanoyl-CoA = 1,2-O,O-dihexadecanoyl-1,2-hexadecanediol + 2 CoA [RHEA:38211]
  hexadecan-1-ol + hexadecanoyl-CoA = hexadecyl hexadecanoate + CoA [RHEA:38167]

Pathway: glycerolipid metabolism (lipid metabolism) in Delphinapterus leucas. (part 2 of 2)
